Receptor: TACR3
Organism: Macaca mulatta

Ligands in cell-cell communication lists:
1. TAC1: listed by ConnectomeDB2025; inferred from the human pair; PMID 11226387
2. TAC3: listed by ConnectomeDB2025; inferred from the human pair; PMID 10189055, 1312036, 8990205, 9190866
3. TAC4: listed by ConnectomeDB2025; inferred from the human pair; PMID 11786503